Organism: Streptomyces globosus. Proteins placed by automatic annotation (unreviewed entries).

Sub-pathway: glycine from L-serine
Step 1 of 1: glycine hydroxymethyltransferase (EC 2.1.2.1). Genes: glyA (C0216_03470, A0A344TVF4), glyA (C0216_05645, A0A344TWI2), glyA (C0216_06150, A0A344TWR7)
  (6R)-5,10-methylene-5,6,7,8-tetrahydrofolate + glycine + H2O = (6S)-5,6,7,8-tetrahydrofolate + L-serine [RHEA:15481]

Pathway: glycine biosynthesis (amino-acid biosynthesis) in Streptomyces globosus.
